Organism: Mycobacterium cookii. Proteins placed by automatic annotation (unreviewed entries).

Sub-pathway: L-glutamate from L-proline
Step 1 of 2: proline dehydrogenase (EC 1.5.5.2). Genes: MCOO_19340 (A0A7I7KW44)
  L-proline + a quinone = (S)-1-pyrroline-5-carboxylate + a quinol + H(+) [RHEA:23784]
Step 2 of 2: L-glutamate gamma-semialdehyde dehydrogenase (EC 1.2.1.88). Genes: rocA (MCOO_19350, A0A7I7KUY5)
  L-glutamate 5-semialdehyde + NAD(+) + H2O = L-glutamate + NADH + 2 H(+) [RHEA:30235]

Pathway: L-proline degradation into L-glutamate (amino-acid degradation) in Mycobacterium cookii.
